Organism: Roseivirga pacifica. Proteins placed by automatic annotation (unreviewed entries).

Sub-pathway: lipid IV(A) from (3R)-3-hydroxytetradecanoyl-[acyl-carrier-protein] and UDP-N-acetyl-alpha-D-glucosamine
Step 2 of 6: UDP-3-O-acyl-N-acetylglucosamine deacetylase (EC 3.5.1.108); 3-hydroxyacyl-[acyl-carrier-protein] dehydratase (EC 4.2.1.59). Genes: fabZ (SAMN05216290_1765, A0A1I0P7C5)
  a UDP-3-O-[(3R)-3-hydroxyacyl]-N-acetyl-alpha-D-glucosamine + H2O = a UDP-3-O-[(3R)-3-hydroxyacyl]-alpha-D-glucosamine + acetate [RHEA:67816]
  a (3R)-hydroxyacyl-[ACP] = a (2E)-enoyl-[ACP] + H2O [RHEA:13097]
Step 6 of 6: tetraacyldisaccharide 4'-kinase (EC 2.7.1.130). Genes: lpxK (SAMN05216290_2477, A0A1I0QMH3)
  a lipid A disaccharide + ATP = a lipid IVA + ADP + H(+) [RHEA:67840]

Pathway: lipid IV(A) biosynthesis (glycolipid biosynthesis) in Roseivirga pacifica.
